One subsystem of EMBL GEMs Tolumonas auensis DSM 9187, a genome-scale metabolic model of Tolumonas auensis DSM 9187: 3 reactions and 4 genes.
The model file names no subsystems; reactions are grouped by the subsystem or pathway that their identifiers have in BiGG, VMH, KEGG or MetaCyc, so a group may be only a fragment of its pathway.

- D-Glyceraldehyde + H+ + NADPH → Glycerol + NADP+ in the cytosol. Alcohol dehydrogenase  glycerol  NADP (EC 1.1.1.72), encoded by WP_015878587.1 or WP_015878602.1.
- ATP + Dihydroxyacetone → ADP + Dihydroxyacetone phosphate + H+ in the cytosol. Dihydroxyacetone kinase (EC 2.7.1.29), encoded by WP_015880200.1.
- D-Glyceraldehyde + H2O + NAD+ → (R)-Glycerate + 2 H+ + NADH in the cytosol. D-Glyceraldehyde dehydrogenase (EC 1.2.1.3), encoded by WP_015878512.1.

Genes: WP_015878587.1, WP_015878602.1, WP_015880200.1, WP_015878512.1

Subsystem: Glycerolipid metabolism